Oxidative phosphorylation in Bondarzewia mesenterica

Class: Energy metabolism. Proteins placed by automatic annotation (unreviewed entries).

Other members. Genes: EW146_g854 (A0A4V3XG92)
